Leukotriene B4 biosynthesis in Esox lucius

Class: Lipid metabolism. Proteins placed by automatic annotation (unreviewed entries).

Member: leukotriene-A4 hydrolase (EC 3.3.2.6). Genes: LTA4H (A0A3P8Y6G9)
  leukotriene A4 + H2O = leukotriene B4 [RHEA:22324]
